Nucleotide salvage pathway in Butyrivibrio fibrisolvens 16 4
Subsystem of AGORA2 Butyrivibrio fibrisolvens 16 4, a genome-scale metabolic model of Butyrivibrio fibrisolvens 16 4, version 2.01. It holds 4 reactions and 3 genes.

1. Adenine Phosphoribosyltransferase (ADPT), EC 2.4.2.7, 2.4.2.8
   Adenine + 5-Phospho-alpha-D-ribose 1-diphosphate => AMP + Diphosphate  (cytosol)
   Genes: 657324.3.peg.862

2. Guanine Phosphoribosyltransferase (GUAPRT), EC 2.4.2.22, 2.4.2.7, 2.4.2.8
   Guanine + 5-Phospho-alpha-D-ribose 1-diphosphate => GMP + Diphosphate  (cytosol)
   Genes: 657324.3.peg.388

3. Hypoxanthine Phosphoribosyltransferase (Hypoxanthine) (HXPRT), EC 2.4.2.8
   Hypoxanthine + 5-Phospho-alpha-D-ribose 1-diphosphate => IMP + Diphosphate  (cytosol)
   Genes: 657324.3.peg.388

4. uracil phosphoribosyltransferase (UPPRT), EC 2.4.2.9
   5-Phospho-alpha-D-ribose 1-diphosphate + uracil => Diphosphate + UMP  (cytosol)
   Genes: 657324.3.peg.197